L-leucine biosynthesis in Solanum tuberosum

Class: Amino-acid biosynthesis. Proteins placed by automatic annotation (unreviewed entries).

Sub-pathway: L-leucine from 3-methyl-2-oxobutanoate
Step 1 of 4: 2-isopropylmalate synthase (EC 2.3.3.13). Genes: LOC102601609 (M1BCJ8)
  3-methyl-2-oxobutanoate + acetyl-CoA + H2O = (2S)-2-isopropylmalate + CoA + H(+) [RHEA:21524]
Step 3 of 4: 3-isopropylmalate dehydrogenase (EC 1.1.1.85). Genes: LOC102586564 (M1D0D3)
  (2R,3S)-3-isopropylmalate + NAD(+) = 4-methyl-2-oxopentanoate + CO2 + NADH [RHEA:32271]

Not placed at a step:
Other members. Genes: LOC102602969 (M1B1N3)
